One subsystem of Gut microbiome atlas model msp_1560, a genome-scale metabolic model of unclassified Muribaculaceae (metagenomic species pangenome msp_1560): 8 reactions.
The model file names no subsystems; reactions are grouped by the subsystem or pathway that their identifiers have in BiGG, VMH, KEGG or MetaCyc, so a group may be only a fragment of its pathway.

1. UDP-N-acetylmuramoyl-L-alanyl-D-glutamyl-L-lysine:alanyl-D-alanine, EC 6.3.2.10
   ATP + Ala-Ala + UDP-N-acetylmuramoyl-L-alanyl-D-glutamyl-L-lysine -> ADP + Phosphate + H+ + UDP-N-acetylmuramoyl-L-alanyl-D-glutamyl-L-lysyl-D-alanyl-D-alanine  (cytosol)

2. UDP-N-acetylmuramoyl-L-alanyl-D-glutamyl-L-lysine:alanyl-D-alanine, EC 6.3.2.10
   ATP + Ala-Ala + UDP-N-acetylmuramoyl-L-alanyl-gamma-D-glutamyl-L-lysine -> ADP + Phosphate + H+ + UDPMurAc(oyl-L-Ala-D-gamma-Glu-L-Lys-D-Ala-D-Ala)  (cytosol)

3. UDPMurAc(oyl-L-Ala-D-gamma-Glu-L-Lys-D-Ala-D-Ala):undecaprenyl-, EC 2.7.8.13
   Undecaprenylphosphate + UDPMurAc(oyl-L-Ala-D-gamma-Glu-L-Lys-D-Ala-D-Ala) <-> UMP + MurAc(oyl-L-Ala-D-gamma-Glu-L-Lys-D-Ala-D-Ala)-diphospho- undecaprenol  (cytosol)

4. UDPMurAc(oyl-L-Ala-D-gamma-Glu-L-Lys-D-Ala-D-Ala):undecaprenyl-, EC 2.7.8.13
   Undecaprenylphosphate + UDP-N-acetylmuramoyl-L-alanyl-D-glutamyl-6-carboxy-L-lysyl-D-alanyl- D-alanine <-> UMP + Undecaprenyl-diphospho-N-acetylmuramoyl-L-alanyl-D-glutamyl-meso-2-6-diaminopimeloyl-D-alanyl-D-alanine  (cytosol)

5. UDP-N-acetylglucosamine-N-acetylmuramyl-(pentapeptide)pyrophosphoryl-undecaprenol N-acetylglucosamine transferase, EC 2.4.1.227
   UDP-N-acetylglucosamine + Undecaprenyl-diphospho-N-acetylmuramoyl-L-alanyl-D-glutamyl-meso-2-6-diaminopimeloyl-D-alanyl-D-alanine <-> UDP + Undecaprenyl-diphospho-N-acetylmuramoyl--N-acetylglucosamine-L-ala-D-glu-meso-2-6-diaminopimeloyl-D-ala-D-ala  (cytosol)

6. UDP-N-acetylglucosamine-N-acetylmuramyl-(pentapeptide)pyrophosphoryl-undecaprenol N-acetylglucosamine transferase, EC 2.4.1.227
   UDP-N-acetylglucosamine + MurAc(oyl-L-Ala-D-gamma-Glu-L-Lys-D-Ala-D-Ala)-diphospho- undecaprenol <-> UDP + Undecaprenyl-diphospho-N-acetylmuramoyl-(N-acetylglucosamine)-L-alanyl-gamma-D-glutamyl-L-lysyl-D-alanyl-D-alanine  (cytosol)

7. Undecaprenyl-diphospho-N-acetylmuramoyl-(N-acetylglucosamine)-, EC 6.3.1.2
   ATP + NH3 + Undecaprenyl-diphospho-N-acetylmuramoyl-(N-acetylglucosamine)-L-alanyl-gamma-D-glutamyl-L-lysyl-D-alanyl-D-alanine -> ADP + Phosphate + H+ + Undecaprenyl-diphospho-N-acetylmuramoyl-(N-acetylglucosamine)-L-alanyl-D-isoglutaminyl-L-lysyl-D-alanyl-D-alanine  (cytosol)

8. Undecaprenyl-diphosphate phosphohydrolase, EC 3.6.1.27
   H2O + Bactoprenyl diphosphate -> Phosphate + H+ + Undecaprenylphosphate  (cytosol)

Subsystem: Peptidoglycan biosynthesis